Protein ubiquitination in Pachycephala philippinensis

Class: Protein modification. Proteins placed by automatic annotation (unreviewed entries).

Member: small monomeric GTPase (EC 3.6.5.2). Genes: Rab40c (PACPHI_R01856, A0A7K9PR94)
  GTP + H2O = GDP + phosphate + H(+) [RHEA:19669]
Other members. Genes: Ube4b (PACPHI_R07505, A0A7K9P1Y9), Mkrn1_0 (PACPHI_R13684, A0A7K9P2M3), Asb2 (PACPHI_R01459, A0A7K9P3F9), Asb5 (PACPHI_R03837, A0A7K9P3K6), Klhl36 (PACPHI_R00393, A0A7K9P4A2), Smurf1 (PACPHI_R10291, A0A7K9P513), Hectd1 (PACPHI_R06403, A0A7K9P542), Rnf152 (PACPHI_R01007, A0A7K9P5P0), Tiparp (PACPHI_R03697, A0A7K9P5Y3), Chfr (PACPHI_R10772, A0A7K9P604), Uba6 (PACPHI_R02056, A0A7K9P6H3), Dtx3l_0 (PACPHI_R08842, A0A7K9P6P3), Cblb (PACPHI_R04658, A0A7K9P7Q0), Anapc16 (PACPHI_R08289, A0A7K9P808), March11 (PACPHI_R10286, A0A7K9P852), Siah2 (PACPHI_R04335, A0A7K9P8L7), Cul5 (PACPHI_R00901, A0A7K9P8P9), Fbxo32 (PACPHI_R05968, A0A7K9PA95), Asb1 (PACPHI_R08421, A0A7K9PBQ3), Wsb2 (PACPHI_R01242, A0A7K9PCB2), Asb8 (PACPHI_R03706, A0A7K9PCH1), Mylip (PACPHI_R01129, A0A7K9PCH2), Spop (PACPHI_R13914, A0A7K9PCV0), Asb7 (PACPHI_R12210, A0A7K9PDZ9), Fbxo31 (PACPHI_R07910, A0A7K9PEE0), Nedd4 (PACPHI_R00170, A0A7K9PEG1), Trip12 (PACPHI_R07321, A0A7K9PF29), Rnf114 (PACPHI_R12510, A0A7K9PFP5), Sh3rf3 (PACPHI_R06681, A0A7K9PGH3), Rnf166 (PACPHI_R06582, A0A7K9PGK6), Socs6 (PACPHI_R06741, A0A7K9PGM4), Ltn1_0 (PACPHI_R13593, A0A7K9PH03), Ltn1_1 (PACPHI_R13594, A0A7K9PH70), Ubac1 (PACPHI_R02235, A0A7K9PHA0), Asb10 (PACPHI_R13071, A0A7K9PHA5), Dtx1 (PACPHI_R11187, A0A7K9PJ79), Mib2 (PACPHI_R01982, A0A7K9PJA8), Asb3 (PACPHI_R01228, A0A7K9PJL2), Rnf182_0 (PACPHI_R09462, A0A7K9PJQ6), Rnf146 (PACPHI_R08628, A0A7K9PJS0), Dcaf13 (PACPHI_R11834, A0A7K9PM62), Cbll1 (PACPHI_R13494, A0A7K9PMH5), Asb9 (PACPHI_R00690, A0A7K9PMT4), Asb12 (PACPHI_R11922, A0A7K9PMU2), Rnf138 (PACPHI_R08264, A0A7K9PMX8), Ddb1 (PACPHI_R11795, A0A7K9PNX3), Prpf19 (PACPHI_R11793, A0A7K9PP17), Asb11 (PACPHI_R00693, A0A7K9PP24), Socs5 (PACPHI_R08451, A0A7K9PP93), Rnf185 (PACPHI_R01437, A0A7K9PPS6), Klhl22 (PACPHI_R01451, A0A7K9PPU7), Cul4b (PACPHI_R01688, A0A7K9PQP2), Wsb1 (PACPHI_R03643, A0A7K9PS33), Kctd21 (PACPHI_R04412, A0A7K9PS75), Dtx2 (PACPHI_R00728, A0A7K9PS76), Ubr3 (PACPHI_R14367, A0A7K9PS91), Fbxo5 (PACPHI_R08162, A0A7K9PT45), Traf6 (PACPHI_R06761, A0A7K9PU58), Klhl15 (PACPHI_R09554, A0A7K9PUA2), Uhrf1 (PACPHI_R09505, A0A7K9PUI0), Rnf20 (PACPHI_R14027, A0A7K9PUV3), Asb4 (PACPHI_R06081, A0A7K9PV18), Anapc2 (PACPHI_R11712, A0A7K9PVD3), Tulp4 (PACPHI_R11974, A0A7K9PVF9), Fbxo45 (PACPHI_R06436, A0A7K9PVS7), Rad18 (PACPHI_R03140, A0A7K9PVZ9), Ube4a (PACPHI_R13021, A0A7K9PWF7), Siah1 (PACPHI_R06143, A0A7K9PWK1), Klhl25 (PACPHI_R05903, A0A7K9PXJ9), Spsb3 (PACPHI_R10814, A0A7K9PXM3), Asb6 (PACPHI_R07020, A0A7K9PY01), Neurl2 (PACPHI_R00292, A0A7K9PYD2), Rnf182_1 (PACPHI_R00144, A0A7K9PYD9), Socs1_1 (PACPHI_R03125, A0A7K9PYE1), Cul1 (PACPHI_R11118, A0A7K9PYG2), Klhl3 (PACPHI_R06778, A0A7K9PYJ4), Dtx3l_1 (PACPHI_R05949, A0A7K9PYK9), Rnf43 (PACPHI_R04504, A0A7K9PYW1), Cish (PACPHI_R09840, A0A7K9PZB3), Klhl21 (PACPHI_R03652, A0A7K9PZB4), Itch (PACPHI_R10702, A0A7K9PZM7), Socs3 (PACPHI_R05763, A0A7K9PZS7), Znrf3 (PACPHI_R00565, A0A7K9Q054), Fbxo25 (PACPHI_R06720, A0A7K9Q1A0), Mib1 (PACPHI_R14042, A0A7K9Q1R5), Cul2 (PACPHI_R11307, A0A7K9Q262), Siah3 (PACPHI_R11474, A0A7K9Q2N5), Socs4 (PACPHI_R13703, A0A7K9Q2T1), Cul4a (PACPHI_R07820, A0A7K9Q2T8), Asb14 (PACPHI_R01575, A0A7K9Q3B9), Rnf2 (PACPHI_R02405, A0A7K9Q3K9), Spsb4 (PACPHI_R00208, A0A7K9Q3N7), Spsb1 (PACPHI_R00606, A0A7K9Q4E0), Sh3rf1 (PACPHI_R06776, A0A7K9Q4P8), Ubr1 (PACPHI_R08729, A0A7K9Q5H4)
